MapMan bin: Cytoskeleton organisation > microtubular network > microtubule dynamics > microtubule (MT) plus-end-tracking > MT plus-end-tracking protein (EB1)
Species: Petunia axillaris
Database: MapMan bin assignment (PLAZA 5.0)
Identifier: 20.1.5.1.1
Parent bin: Cytoskeleton organisation > microtubular network > microtubule dynamics > microtubule (MT) plus-end-tracking

Genes assigned to this bin (3):
- Peaxi162Scf00549g00428
- Peaxi162Scf00274g00810
- Peaxi162Scf00787g00026
